Organism: Bellilinea caldifistulae. Proteins placed by automatic annotation (unreviewed entries).

Member: 6-carboxytetrahydropterin synthase (EC 4.1.2.50). Genes: AC812_00905 (A0A0P6XE97)
  7,8-dihydroneopterin 3'-triphosphate + H2O = 6-carboxy-5,6,7,8-tetrahydropterin + triphosphate + acetaldehyde + 2 H(+) [RHEA:27966]

Pathway: 7-cyano-7-deazaguanine biosynthesis (purine metabolism) in Bellilinea caldifistulae.
